Menaquinone biosynthesis in Paenibacillus hemerocallicola

Class: Quinol/quinone metabolism. Proteins placed by automatic annotation (unreviewed entries).

Sub-pathway: menaquinol from 1,4-dihydroxy-2-naphthoate
Step 2 of 2: demethylmenaquinone methyltransferase (EC 2.1.1.163). Genes: menG (FE784_05710, A0A5C4TG15)
  a 2-demethylmenaquinol + S-adenosyl-L-methionine = a menaquinol + S-adenosyl-L-homocysteine + H(+) [RHEA:42640]

Not placed at a step:
Member: o-succinylbenzoate synthase (EC 4.2.1.113). Genes: menC (FE784_02975, A0A5C4TFK2)
  (1R,6R)-6-hydroxy-2-succinyl-cyclohexa-2,4-diene-1-carboxylate = 2-succinylbenzoate + H2O [RHEA:10196]
Member: futalosine hydrolase (EC 3.2.2.26). Genes: mqnB (FE784_14610, A0A5C4TAL9)
  futalosine + H2O = dehypoxanthine futalosine + hypoxanthine [RHEA:25904]
Member: aminodeoxyfutalosine synthase (EC 2.5.1.120). Genes: mqnE (FE784_27780, A0A5C4T479)
  3-[(1-carboxyvinyl)-oxy]benzoate + S-adenosyl-L-methionine + H2O = 6-amino-6-deoxyfutalosine + hydrogencarbonate + L-methionine + H(+) [RHEA:33075]
Member: cyclic dehypoxanthinyl futalosine synthase (EC 1.21.98.1). Genes: mqnC (FE784_27050, A0A5C4T2F0)
  dehypoxanthine futalosine + S-adenosyl-L-methionine = cyclic dehypoxanthinylfutalosinate + 5'-deoxyadenosine + L-methionine + H(+) [RHEA:33083]
Member: 5,8-dihydroxy-2-naphthoate synthase (EC 4.1.99.29). Genes: mqnD (FE784_14605, A0A5C4TB32)
  cyclic dehypoxanthinylfutalosinate = 1,4-dihydroxy-6-naphthoate + dihydroxyacetone [RHEA:33087]
Member: chorismate dehydratase (EC 4.2.1.151). Genes: mqnA (FE784_05725, A0A5C4TEB8)
  chorismate = 3-[(1-carboxyvinyl)-oxy]benzoate + H2O [RHEA:40051]
Other members. Genes: FE784_23050 (A0A5C4T4V5)
